Sucrose metabolism in Vagococcus zengguangii

Class: Glycan biosynthesis. Proteins placed by automatic annotation (unreviewed entries).

Other members. Genes: FA707_02535 (A0A4D7CUC6)
